Organism: Prunus persica. Proteins placed by automatic annotation (unreviewed entries).

Other members. Genes: PRUPE_1G349200 (M5XY96)

Pathway: FAD biosynthesis (cofactor biosynthesis) in Prunus persica.
